Organism: Rivibacter subsaxonicus. Proteins placed by automatic annotation (unreviewed entries).

Sub-pathway: (S)-malate from isocitrate
Step 2 of 2: malate synthase (EC 2.3.3.9). Genes: glcB (EV670_1949, A0A4Q7VX39)
  glyoxylate + acetyl-CoA + H2O = (S)-malate + CoA + H(+) [RHEA:18181]

Pathway: glyoxylate cycle (carbohydrate metabolism) in Rivibacter subsaxonicus.
